Hydrogen sulfide biosynthesis in Marinobacter algicola DG893

Class: Sulfur metabolism. Proteins placed by automatic annotation (unreviewed entries).

Sub-pathway: sulfite from sulfate
Step 1 of 3: sulfate adenylyltransferase (EC 2.7.7.4). Genes: cysD (MDG893_01575, A6F5W4), cysN (MDG893_01580, A6F5W5)
  sulfate + ATP + H(+) = adenosine 5'-phosphosulfate + diphosphate [RHEA:18133]
Step 2 of 3: adenylyl-sulfate kinase (EC 2.7.1.25). Genes: cysC (MDG893_01160, A6F1H2)
  adenosine 5'-phosphosulfate + ATP = 3'-phosphoadenylyl sulfate + ADP + H(+) [RHEA:24152]
